Organism: Actibacterium mucosum KCTC 23349. Proteins placed by automatic annotation (unreviewed entries).

Sub-pathway: (R)-pantoate from 3-methyl-2-oxobutanoate
Step 1 of 2: 3-methyl-2-oxobutanoate hydroxymethyltransferase (EC 2.1.2.11). Genes: panB (ACMU_14540, A0A037ZH89)
  (6R)-5,10-methylene-5,6,7,8-tetrahydrofolate + 3-methyl-2-oxobutanoate + H2O = 2-dehydropantoate + (6S)-5,6,7,8-tetrahydrofolate [RHEA:11824]

Sub-pathway: beta-alanine from L-aspartate
Step 1 of 1: aspartate 1-decarboxylase (EC 4.1.1.11). Genes: panD (ACMU_13620, A0A037ZGY6)
  L-aspartate + H(+) = beta-alanine + CO2 [RHEA:19497]

Sub-pathway: (R)-pantothenate from (R)-pantoate and beta-alanine
Step 1 of 1: pantoate--beta-alanine ligase (AMP-forming) (EC 6.3.2.1). Genes: panC (ACMU_14545, A0A037ZET9)
  (R)-pantoate + beta-alanine + ATP = (R)-pantothenate + AMP + diphosphate + H(+) [RHEA:10912]

Pathway: (R)-pantothenate biosynthesis (cofactor biosynthesis) in Actibacterium mucosum KCTC 23349.
